DNA damage response > base excision repair (BER) > bifunctional glycosylase-lyase and endonuclease (NTH)
Miscanthus sinensis, MapMan bin assignment (PLAZA 5.0)

Identifier: 14.5.11
Parent bin: DNA damage response > base excision repair (BER)

Genes assigned to this bin (2):
- Misin14G036200
- Misin15G047000
